A KEGG organism pathway
Organism: Eubacterium limosum (Prokaryotes > Bacteria > Clostridia > Eubacterium)
The steps and any description are KEGG's general ones. This genome's genes are matched to them by orthology.

Genes:
B2M23_07480: transcription-repair coupling factor [K03723; EC 5.6.2.4]
B2M23_14165: ABC-ATPase UvrA [K03701]
uvrA (B2M23_19845): ABC-ATPase UvrA [K03701]
B2M23_14160: excinuclease ABC subunit
B2M23_08325: excinuclease ABC subunit

This pathway is Nucleotide excision repair - Eubacterium limosum.
KEGG pathway elim03420
Class: Genetic Information Processing > Replication and repair

Nucleotide excision repair (NER) is a mechanism to recognize and repair bulky DNA damage caused by compounds, environmental carcinogens, and exposure to UV-light. In humans hereditary defects in the NER pathway are linked to at least three diseases: xeroderma pigmentosum (XP), Cockayne syndrome (CS), and trichothiodystrophy (TTD). The repair of damaged DNA involves at least 30 polypeptides within two different sub-pathways of NER known as transcription-coupled repair (TCR-NER) and global genome repair (GGR-NER). TCR refers to the expedited repair of lesions located in the actively transcribed strand of genes by RNA polymerase II (RNAP II). In GGR-NER the first step of damage recognition involves XPC-hHR23B complex together with XPE complex (in prokaryotes, uvrAB complex). The following steps of GGR-NER and TCR-NER are similar.
